Organism: Streptomyces griseoflavus Tu4000. Proteins placed by automatic annotation (unreviewed entries).

Sub-pathway: L-histidine from 5-phospho-alpha-D-ribose 1-diphosphate
Step 1 of 9: ATP phosphoribosyltransferase (EC 2.4.2.17). Genes: hisG (SSRG_05287, D9XVT2)
  1-(5-phospho-beta-D-ribosyl)-ATP + diphosphate = 5-phospho-alpha-D-ribose 1-diphosphate + ATP [RHEA:18473]
Step 2 of 9: phosphoribosyl-ATP diphosphatase (EC 3.6.1.31). Genes: hisE (SSRG_05286, D9XVT1)
  1-(5-phospho-beta-D-ribosyl)-ATP + H2O = 1-(5-phospho-beta-D-ribosyl)-5'-AMP + diphosphate + H(+) [RHEA:22828]
Step 3 of 9: phosphoribosyl-AMP cyclohydrolase (EC 3.5.4.19); phosphoribosyl-ATP diphosphatase (EC 3.6.1.31). Genes: hisI (SSRG_04684, D9XP63)
  1-(5-phospho-beta-D-ribosyl)-5'-AMP + H2O = 1-(5-phospho-beta-D-ribosyl)-5-[(5-phospho-beta-D-ribosylamino)methylideneamino]imidazole-4-carboxamide [RHEA:20049]
  1-(5-phospho-beta-D-ribosyl)-ATP + H2O = 1-(5-phospho-beta-D-ribosyl)-5'-AMP + diphosphate + H(+) [RHEA:22828]
Step 4 of 9: 1-(5-phosphoribosyl)-5-[(5-phosphoribosylamino)methylideneamino]imidazole-4-carboxamide isomerase (EC 5.3.1.16); phosphoribosylanthranilate isomerase (EC 5.3.1.24). Genes: priA (SSRG_04679, D9XP58)
  1-(5-phospho-beta-D-ribosyl)-5-[(5-phospho-beta-D-ribosylamino)methylideneamino]imidazole-4-carboxamide = 5-[(5-phospho-1-deoxy-D-ribulos-1-ylimino)methylamino]-1-(5-phospho-beta-D-ribosyl)imidazole-4-carboxamide [RHEA:15469]
  N-(5-phospho-beta-D-ribosyl)anthranilate = 1-(2-carboxyphenylamino)-1-deoxy-D-ribulose 5-phosphate [RHEA:21540]
Step 5 of 9: imidazole glycerol-phosphate synthase (EC 4.3.2.10). Genes: hisF (SSRG_04681, D9XP60)
  5-[(5-phospho-1-deoxy-D-ribulos-1-ylimino)methylamino]-1-(5-phospho-beta-D-ribosyl)imidazole-4-carboxamide + L-glutamine = D-erythro-1-(imidazol-4-yl)glycerol 3-phosphate + 5-amino-1-(5-phospho-beta-D-ribosyl)imidazole-4-carboxamide + L-glutamate + H(+) [RHEA:24793]
Step 5 of 9: imidazole glycerol-phosphate synthase (EC 4.3.2.10); glutaminase (EC 3.5.1.2). Genes: hisH (SSRG_04678, D9XP57)
  5-[(5-phospho-1-deoxy-D-ribulos-1-ylimino)methylamino]-1-(5-phospho-beta-D-ribosyl)imidazole-4-carboxamide + L-glutamine = D-erythro-1-(imidazol-4-yl)glycerol 3-phosphate + 5-amino-1-(5-phospho-beta-D-ribosyl)imidazole-4-carboxamide + L-glutamate + H(+) [RHEA:24793]
  L-glutamine + H2O = L-glutamate + NH4(+) [RHEA:15889]
Step 6 of 9: imidazoleglycerol-phosphate dehydratase (EC 4.2.1.19). Genes: hisB (SSRG_04676, D9XP55)
  D-erythro-1-(imidazol-4-yl)glycerol 3-phosphate = 3-(imidazol-4-yl)-2-oxopropyl phosphate + H2O [RHEA:11040]
Step 7 of 9: histidinol-phosphate transaminase (EC 2.6.1.9). Genes: hisC (SSRG_04675, D9XP54)
  L-histidinol phosphate + 2-oxoglutarate = 3-(imidazol-4-yl)-2-oxopropyl phosphate + L-glutamate [RHEA:23744]
Step 8 of 9: histidinol-phosphatase (EC 3.1.3.15). Genes: SSRG_02031 (D9XNS4)
  L-histidinol phosphate + H2O = L-histidinol + phosphate [RHEA:14465]
Step 9 of 9: histidinol dehydrogenase (EC 1.1.1.23). Genes: hisD (SSRG_04674, D9XP53)
  L-histidinol + 2 NAD(+) + H2O = L-histidine + 2 NADH + 3 H(+) [RHEA:20641]

Pathway: L-histidine biosynthesis (amino-acid biosynthesis) in Streptomyces griseoflavus Tu4000.
